Organism: Sediminihaliea albiluteola. Proteins placed by automatic annotation (unreviewed entries).

Sub-pathway: N(2)-acetyl-L-ornithine from L-glutamate
Step 1 of 4: amino-acid N-acetyltransferase (EC 2.3.1.1). Genes: argA (H2508_11990, A0A7W2TXM3)
  L-glutamate + acetyl-CoA = N-acetyl-L-glutamate + CoA + H(+) [RHEA:24292]
Step 1 of 4: amino-acid N-acetyltransferase (EC 2.3.1.1); glutamate N-acetyltransferase (EC 2.3.1.35). Genes: argJ (H2508_07485, A0A7W2TVY2)
  L-glutamate + acetyl-CoA = N-acetyl-L-glutamate + CoA + H(+) [RHEA:24292]
  N(2)-acetyl-L-ornithine + L-glutamate = N-acetyl-L-glutamate + L-ornithine [RHEA:15349]
Step 2 of 4: acetylglutamate kinase (EC 2.7.2.8). Genes: argB (H2508_10725, A0A7W2YKP4)
  N-acetyl-L-glutamate + ATP = N-acetyl-L-glutamyl 5-phosphate + ADP [RHEA:14629]
Step 3 of 4: N-acetyl-gamma-glutamyl-phosphate reductase (EC 1.2.1.38). Genes: argC (H2508_13395, A0A7W2YL70)
  N-acetyl-L-glutamate 5-semialdehyde + phosphate + NADP(+) = N-acetyl-L-glutamyl 5-phosphate + NADPH + H(+) [RHEA:21588]
Step 4 of 4: acetylornithine transaminase (EC 2.6.1.11). Genes: argD (H2508_08895, A0A7W2YKD6)
  N(2)-acetyl-L-ornithine + 2-oxoglutarate = N-acetyl-L-glutamate 5-semialdehyde + L-glutamate [RHEA:18049]

Sub-pathway: carbamoyl phosphate from bicarbonate
Step 1 of 1: carbamoyl-phosphate synthase (glutamine-hydrolyzing) (EC 6.3.5.5). Genes: carA (H2508_08360, A0A7W2YJZ6)
  hydrogencarbonate + L-glutamine + 2 ATP + H2O = carbamoyl phosphate + L-glutamate + 2 ADP + phosphate + 2 H(+) [RHEA:18633]
  L-glutamine + H2O = L-glutamate + NH4(+) [RHEA:15889]
Step 1 of 1: carbamoyl-phosphate synthase (glutamine-hydrolyzing) (EC 6.3.5.5); carbamoyl-phosphate synthase (ammonia) (EC 6.3.4.16). Genes: carB (H2508_08355, A0A7W2YKA0)
  hydrogencarbonate + L-glutamine + 2 ATP + H2O = carbamoyl phosphate + L-glutamate + 2 ADP + phosphate + 2 H(+) [RHEA:18633]
  hydrogencarbonate + NH4(+) + 2 ATP = carbamoyl phosphate + 2 ADP + phosphate + 2 H(+) [RHEA:18029]

Sub-pathway: L-arginine from L-ornithine and carbamoyl phosphate
Step 2 of 3: argininosuccinate synthase (EC 6.3.4.5). Genes: argG (H2508_08135, A0A7W2YJ12)
  L-citrulline + L-aspartate + ATP = 2-(N(omega)-L-arginino)succinate + AMP + diphosphate + H(+) [RHEA:10932]
Step 3 of 3: argininosuccinate lyase (EC 4.3.2.1). Genes: argH (H2508_09205, A0A7W2YJM6)
  2-(N(omega)-L-arginino)succinate = fumarate + L-arginine [RHEA:24020]

Pathway: L-arginine biosynthesis (amino-acid biosynthesis) in Sediminihaliea albiluteola.
